Organism: Lentzea flaviverrucosa. Proteins placed by automatic annotation (unreviewed entries).

Member: molybdopterin molybdotransferase (EC 2.10.1.1). Genes: SAMN05216195_103249 (A0A1H9JHZ5), SAMN05216195_10437 (A0A1H9LN45), SAMN05216195_104242 (A0A1H9M769)
  adenylyl-molybdopterin + molybdate = Mo-molybdopterin + AMP + H(+) [RHEA:35047]
Member: GTP 3',8-cyclase (EC 4.1.99.22). Genes: moaA (SAMN05216195_10489, A0A1H9LSV0)
  GTP + AH2 + S-adenosyl-L-methionine = (8S)-3',8-cyclo-7,8-dihydroguanosine 5'-triphosphate + 5'-deoxyadenosine + L-methionine + A + H(+) [RHEA:49576]
Member: cyclic pyranopterin monophosphate synthase (EC 4.6.1.17). Genes: moaC (SAMN05216195_10483, A0A1H9LS95)
  (8S)-3',8-cyclo-7,8-dihydroguanosine 5'-triphosphate = cyclic pyranopterin phosphate + diphosphate [RHEA:49580]
Other members. Genes: SAMN05216195_10484 (A0A1H9LSC4)

Pathway: molybdopterin biosynthesis (cofactor biosynthesis) in Lentzea flaviverrucosa.
